MapMan bin: RNA processing > RNA homeostasis > non-canonical RNA decapping and decay
Species: Marchantia polymorpha
Database: MapMan bin assignment (MapMan store resource 538)
Identifier: 16.4.4
Parent bin: RNA processing > RNA homeostasis
Child terms with annotated genes: RNA processing > RNA homeostasis > non-canonical RNA decapping and decay > decapping nuclease (DXO1) (1); RNA processing > RNA homeostasis > non-canonical RNA decapping and decay > exoribonuclease (RAT1/XRN2) (1)

RNA processing > RNA homeostasis > non-canonical RNA decapping and decay > decapping nuclease (DXO1) (1):
- mapoly0062s0029

RNA processing > RNA homeostasis > non-canonical RNA decapping and decay > exoribonuclease (RAT1/XRN2) (1):
- mapoly0105s0035
